# RUNDC3A
Organism: Homo sapiens

Predicted complexes listed under this subunit:
RUNDC3A, RUNDC3B [hu.MAP2, hu.MAP3]